Organism: Helicobacter marmotae. Proteins placed by automatic annotation (unreviewed entries).

Sub-pathway: CO(2) and NH(3) from urea (urease route)
Step 1 of 1: urease (EC 3.5.1.5). Genes: ureC (CQA63_03540, A0A3D8I590), ureA (CQA63_03535, A0A3D8I593)
  urea + 2 H2O + H(+) = hydrogencarbonate + 2 NH4(+) [RHEA:20557]

Pathway: urea degradation (nitrogen metabolism) in Helicobacter marmotae.
